Organism: Hydrocarboniphaga effusa AP103. Proteins placed by automatic annotation (unreviewed entries).

Sub-pathway: UDP-alpha-D-glucuronate from UDP-alpha-D-glucose
Step 1 of 1: UDP-glucose 6-dehydrogenase (EC 1.1.1.22). Genes: WQQ_26330 (I8HZM1)
  UDP-alpha-D-glucose + 2 NAD(+) + H2O = UDP-alpha-D-glucuronate + 2 NADH + 3 H(+) [RHEA:23596]

Pathway: UDP-alpha-D-glucuronate biosynthesis (nucleotide-sugar biosynthesis) in Hydrocarboniphaga effusa AP103.
